AMP biosynthesis via de novo pathway in Pelosinus fermentans B4

Class: Purine metabolism. Proteins placed by automatic annotation (unreviewed entries).

Sub-pathway: AMP from IMP
Step 1 of 2: adenylosuccinate synthase (EC 6.3.4.4). Genes: purA (FB4_4286, I9AXB3)
  IMP + L-aspartate + GTP = N(6)-(1,2-dicarboxyethyl)-AMP + GDP + phosphate + 2 H(+) [RHEA:15753]
Step 2 of 2: adenylosuccinate lyase (EC 4.3.2.2). Genes: FB4_4503 (I9AW60)
  (2S)-2-[5-amino-1-(5-phospho-beta-D-ribosyl)imidazole-4-carboxamido]succinate = 5-amino-1-(5-phospho-beta-D-ribosyl)imidazole-4-carboxamide + fumarate [RHEA:23920]
  N(6)-(1,2-dicarboxyethyl)-AMP = fumarate + AMP [RHEA:16853]

Not placed at a step:
Other members. Genes: FB4_3066 (I9LG85)
